Biotin biosynthesis in Thermanaerosceptrum fracticalcis

Class: Cofactor biosynthesis. Proteins placed by automatic annotation (unreviewed entries).

Sub-pathway: 7,8-diaminononanoate from 8-amino-7-oxononanoate (SAM route)
Step 1 of 1: adenosylmethionine--8-amino-7-oxononanoate transaminase (EC 2.6.1.62). Genes: bioA (BR63_04295, A0A7G6E0K1)
  (8S)-8-amino-7-oxononanoate + S-adenosyl-L-methionine = S-adenosyl-4-methylsulfanyl-2-oxobutanoate + (7R,8S)-7,8-diammoniononanoate [RHEA:16861]

Sub-pathway: biotin from 7,8-diaminononanoate
Step 1 of 2: dethiobiotin synthase (EC 6.3.3.3). Genes: bioD (BR63_04290, A0A7G6E0K0)
  (7R,8S)-7,8-diammoniononanoate + CO2 + ATP = (4R,5S)-dethiobiotin + ADP + phosphate + 3 H(+) [RHEA:15805]
  (7R,8S)-8-amino-7-(carboxyamino)nonanoate + ATP = (4R,5S)-dethiobiotin + ADP + phosphate + H(+) [RHEA:63684]
Step 2 of 2: biotin synthase (EC 2.8.1.6). Genes: bioB (BR63_00485, A0A7G6DYN1)
  (4R,5S)-dethiobiotin + (sulfur carrier)-SH + 2 reduced [2Fe-2S]-[ferredoxin] + 2 S-adenosyl-L-methionine = (sulfur carrier)-H + biotin + 2 5'-deoxyadenosine + 2 L-methionine + 2 oxidized [2Fe-2S]-[ferredoxin] [RHEA:22060]

Not placed at a step:
Member: 8-amino-7-oxononanoate synthase (EC 2.3.1.47). Genes: bioF (BR63_04275, A0A7G6E0J8)
  6-carboxyhexanoyl-[ACP] + L-alanine + H(+) = (8S)-8-amino-7-oxononanoate + holo-[ACP] + CO2 [RHEA:42288]
